Organism: Petunia axillaris
Source: MapMan bin assignment (PLAZA 5.0)

Genes assigned to this bin (2):
- Peaxi162Scf00231g00335
- Peaxi162Scf01363g00034

MapMan bin: Cell cycle organisation > cell cycle control > regulation > MuvB/DREAM regulatory complexes > component TCX5/6
Identifier: 13.1.2.1.3
Parent bin: Cell cycle organisation > cell cycle control > regulation > MuvB/DREAM regulatory complexes
